Organism: Daucus carota subsp. Sativus
Source: CarrotCyc enzyme list, placed on PMN pathways by enzyme name (computationally predicted pathway/genome database)

Steps:
1. (indol-3-yl)acetate + L-phenylalanine + ATP => H+ + indole-3-acetyl-phenylalanine + AMP + diphosphate (EC 6.3)
   enzyme: indole-3-acetyl-phenylalanine synthetase, encoded by DCAR_019202, DCAR_010005, DCAR_010846, DCAR_003611, DCAR_008684, DCAR_002811, DCAR_022500, DCAR_025768, DCAR_023148, DCAR_023147
2. (indol-3-yl)acetate + L-valine + ATP => H+ + indole-3-acetyl-valine + AMP + diphosphate (EC 6.3)
   enzyme: indole-3-acetyl-valine synthetase, encoded by DCAR_019202, DCAR_010005, DCAR_010846, DCAR_003611, DCAR_008684, DCAR_022500, DCAR_025768, DCAR_023148, DCAR_023147
3. (indol-3-yl)acetate + L-glutamine + ATP => H+ + indole-3-acetyl-glutamine + AMP + diphosphate (EC 6.3)
   enzyme: indole-3-acetyl-glutamine synthetase, encoded by DCAR_019202, DCAR_010005, DCAR_008684, DCAR_002811, DCAR_022500, DCAR_023148, DCAR_023147
   follows step 1
4. (indol-3-yl)acetate + L-glutamate + ATP => H+ + indole-3-acetyl-glutamate + AMP + diphosphate (EC 6.3)
   enzyme: indole-3-acetyl-glutamate synthetase, encoded by DCAR_019202, DCAR_010005, DCAR_010846, DCAR_003611, DCAR_008684, DCAR_002811, DCAR_022500, DCAR_025768, DCAR_023148, DCAR_023147
   follows step 1, 2
5. (indol-3-yl)acetate + L-aspartate + ATP => H+ + indole-3-acetyl-L-aspartate + AMP + diphosphate (EC 6.3)
   enzyme: indole-3-acetyl-aspartate synthetase, encoded by DCAR_019202, DCAR_010005, DCAR_010846, DCAR_003611, DCAR_008684, DCAR_002811, DCAR_022500, DCAR_025768, DCAR_023148, DCAR_023147
   follows step 1, 2, 3
6. (indol-3-yl)acetate + L-alanine + ATP => H+ + indole-3-acetyl-L-alanine + AMP + diphosphate (EC 6.3)
   enzyme: indole-3-acetyl-alanine synthetase, encoded by DCAR_019202, DCAR_010005, DCAR_008684, DCAR_002811, DCAR_022500, DCAR_023148, DCAR_023147
   follows step 1, 2, 3, 4
7. (indol-3-yl)acetate + L-leucine + ATP => H+ + indole-3-acetyl-L-leucine + diphosphate + AMP (EC 6.3)
   no enzyme is linked to this step in the database
   follows step 1, 2, 3, 4, 5

Genes (10): DCAR_019202, DCAR_010005, DCAR_010846, DCAR_003611, DCAR_008684, DCAR_002811, DCAR_022500, DCAR_025768, DCAR_023148, DCAR_023147

This is the pathway indole-3-acetate inactivation VIII

Identifier: PWY-6219
Synonyms: IAA-amino acid conjugate biosynthesis; indole-3-acetyl-amino acid conjugate biosynthesis; IAA-amide conjugate biosynthesis
Pathway class: Indole-3-acetate Inactivation
Evidence in the reference record: experimental
References: PMID 15659623

Summary (from the reference record of this pathway):
Indole-3-acetic acid (IAA), a prevalent form of auxin, is an important phytohormone that affects many aspects of plant development throughout the whole plant life cycle. IAA also plays a crucial role in allowing plants to respond to the biotic and abiotic stimuli they encounter [PMID 15749753]. IAA is subject to a number of biochemical modifications that regulate its activity and allow plants to fine tune their levels of active auxin [PMID 15749753]. IAA can be conjugated to a number of amino acids through the activity of enzymes with structural similarity to the firefly luciferase family of adenylate forming enzymes [PMID 15659623]. Some of these amino acid modifications can be reversed through the activity of amido hydrolases [PMID 7792259, 10072397], suggesting that some compounds, such as IAA-alanine and IAA-leucine, are storage forms of auxin that can be metabolized to contribute to the pool of free auxin [PMID 15659623]. Other IAA-amino acid conjugates, such as IAA-aspartate, are targeted for further breakdown ([PMID 9733548] (see indole-3-acetate degradation IV) and act as intermediates in IAA catabolic pathways. Given the importance of auxin homeostatic maintenance, the transcripts encoding several IAA-amido synthetases are up-regulated in response to applications of free auxin (rev in [PMID 15659623]). Together with an array of other IAA-based modification pathways (see superpathway of indole-3-acetate conjugate biosynthesis), IAA-amino acid conjugation appears to play a vital role in regulating the active levels of a potent phytohormone.
